# Protein modification > acetylation > N-terminal acetylase (NatG/NAA70)

Organism: Beta vulgaris subsp. vulgaris
Source: MapMan bin assignment (MapMan store resource 534)

Genes assigned to this bin (1):
- bv3_067810_wenn

Identifier: 18.2.6
Parent bin: Protein modification > acetylation
